Galactose metabolism in Lachnospiraceae nov ERR1022351
Subsystem of AGORA2 Lachnospiraceae nov ERR1022351, a genome-scale metabolic model of Lachnospiraceae nov ERR1022351, version 2.01. It holds 5 reactions and 5 genes.
Reactions are grouped by the subsystem they have in other AGORA2 strains.

- Galactitol 1-phosphate + NAD+ <=> H+ + NADH + D-Tagatose 6-phosphate in the cytoplasm. Galactitol-1-phosphate dehydrogenase (EC 1.1.1.251), encoded by ERR1022351.contigs.RAST.CDS.2830.
- H2O + Lactose => D-Galactose + D-glucose in the cytoplasm. b-galactosidase (EC 3.2.1.23), encoded by ERR1022351.contigs.RAST.CDS.1157.
- ATP + D-Galactose => ADP + D-galactopyranose 1-phosphate + H+ in the cytoplasm. Galactokinase (EC 2.7.1.6), encoded by ERR1022351.contigs.RAST.CDS.3241.
- D-galactopyranose 1-phosphate + H+ + UTP <=> Diphosphate + UDP-D-galactose(2-) in the cytoplasm. Galactose-1-Phosphate Uridylyltransferase (EC 2.7.7.10, 2.7.7.64), encoded by ERR1022351.contigs.RAST.CDS.3242.
- UDPglucose <=> UDP-D-galactose(2-) in the cytoplasm. UDPglucose 4-Epimerase (EC 5.1.3.2), encoded by ERR1022351.contigs.RAST.CDS.1038.

Genes: ERR1022351.contigs.RAST.CDS.3241, ERR1022351.contigs.RAST.CDS.3242, ERR1022351.contigs.RAST.CDS.2830, ERR1022351.contigs.RAST.CDS.1157, ERR1022351.contigs.RAST.CDS.1038